Pathway: Streptomycin biosynthesis - Glaciimonas sp. PAMC28666
KEGG pathway glc00521
Organism: Glaciimonas sp. PAMC28666 (Prokaryotes > Bacteria > Betaproteobacteria > Glaciimonas)
Derived from the reference map by orthology, which does not show that the pathway is active here.
Class: Metabolism > Biosynthesis of other secondary metabolites

dTDP-L-Rha biosynthesis, Glc-1P => dTDP-L-Rha (module M00793, complete in this genome)
(1) D-Glucose 1-phosphate => dTDP-glucose. dTTP + D-Glucose 1-phosphate <=> Diphosphate + dTDP-glucose (R02328, EC 2.7.7.24). Catalysed by glucose-1-phosphate thymidylyltransferase: rfbA (JQN73_12355).
(2) dTDP-glucose => dTDP-4-oxo-6-deoxy-D-glucose. dTDP-glucose <=> dTDP-4-oxo-6-deoxy-D-glucose + H2O (R06513, EC 4.2.1.46). Catalysed by dTDP-glucose 4,6-dehydratase: rfbB (JQN73_12350).
(3) dTDP-4-oxo-6-deoxy-D-glucose <=> dTDP-4-dehydro-beta-L-rhamnose (R06514, EC 5.1.3.13). Catalysed by dTDP-4-dehydrorhamnose 3,5-epimerase: rfbC (JQN73_12360).
(4) dTDP-4-dehydro-beta-L-rhamnose => dTDP-L-rhamnose. dTDP-L-rhamnose + NADP+ <=> dTDP-4-dehydro-beta-L-rhamnose + NADPH + H+ (R02777, EC 1.1.1.133). Catalysed by dTDP-4-dehydrorhamnose reductase: JQN73_10525, rfbD (JQN73_12365).

Further reactions
- D-Glucose 1-phosphate <=> D-Glucose 6-phosphate (R08639, EC 5.4.2.2). Catalysed by phosphoglucomutase: JQN73_22310; phosphomannomutase / phosphoglucomutase: JQN73_12445.
- 1D-myo-Inositol 3-phosphate => myo-Inositol. 1D-myo-Inositol 3-phosphate + H2O <=> myo-Inositol + Orthophosphate (R01187, EC 3.1.3.25). Catalysed by myo-inositol-1(or 4)-monophosphatase: JQN73_19150.
- myo-Inositol => 2,4,6/3,5-Pentahydroxycyclohexanone. myo-Inositol + NAD+ <=> 2,4,6/3,5-Pentahydroxycyclohexanone + NADH + H+ (R01183, EC 1.1.1.18). Catalysed by myo-inositol 2-dehydrogenase / D-chiro-inositol 1-dehydrogenase: JQN73_01405, iolG (JQN73_01410).
- D-Glucose => D-Glucose 6-phosphate. ATP + D-Glucose <=> ADP + D-Glucose 6-phosphate (R00299, EC 2.7.1.2). Catalysed by glucokinase: JQN73_02865.

Modules complete in this genome
- dTDP-L-Rha biosynthesis, Glc-1P => dTDP-L-Rha (M00793)
